Solute transport > carrier-mediated transport > CDF superfamily > CaCA family > cation exchanger (NCL/EF-CAX)
Sequoiadendron giganteum, MapMan bin assignment (PLAZA 5.0)

Identifier: 24.2.9.1.4
Parent bin: Solute transport > carrier-mediated transport > CDF superfamily > CaCA family

Genes assigned to this bin (5):
SEGI_06800, SEGI_17494, SEGI_35999, SEGI_38488, SEGI_39748
